A KEGG organism pathway
Organism: Oncorhynchus tshawytscha (Chinook salmon) (Eukaryotes > Animals > Fishes > other Teleostei)
Genes are placed on KEGG's reference pathway by orthology. The organism may not use every step.

## Reaction sequence 1
1. UDP-N-acetyl-alpha-D-glucosamine => N-Acetyl-D-mannosamine. UDP-N-acetyl-alpha-D-glucosamine + H2O <=> N-Acetyl-D-mannosamine + UDP (R00414, EC 3.2.1.183). Catalysed by bifunctional UDP-N-acetylglucosamine 2-epimerase / N-acetylmannosamine kinase: 112231842, 112245000.
2. N-Acetyl-D-mannosamine => N-Acetyl-D-mannosamine 6-phosphate. ATP + N-Acetyl-D-mannosamine <=> ADP + N-Acetyl-D-mannosamine 6-phosphate (R02705, EC 2.7.1.60). Catalysed by bifunctional UDP-N-acetylglucosamine 2-epimerase / N-acetylmannosamine kinase: 112231842, 112245000.
3. N-Acetyl-D-mannosamine 6-phosphate <=> N-Acetylneuraminate 9-phosphate. N-Acetylneuraminate 9-phosphate + Orthophosphate <=> N-Acetyl-D-mannosamine 6-phosphate + Phosphoenolpyruvate + H2O (R04435, EC 2.5.1.56, 2.5.1.57). Catalysed by sialic acid synthase: 112231840, 112261351.
4. N-Acetylneuraminate 9-phosphate => N-Acetylneuraminate. N-Acetylneuraminate 9-phosphate + H2O <=> N-Acetylneuraminate + Orthophosphate (R01805, EC 3.1.3.29). Catalysed by N-acylneuraminate-9-phosphatase: 112250040.
5. N-Acetylneuraminate <=> CMP-N-acetylneuraminate. CTP + N-Acetylneuraminate <=> Diphosphate + CMP-N-acetylneuraminate (R01117, EC 2.7.7.43). Catalysed by N-acylneuraminate/3-deoxy-D-glycero-D-galacto-nononate cytidylyltransferase: 112240998, 112241039, 112245012, 121845714.
6. CMP-N-acetylneuraminate => CMP-N-glycoloylneuraminate. CMP-N-acetylneuraminate + 2 Ferrocytochrome b5 + Oxygen + 2 H+ <=> CMP-N-glycoloylneuraminate + 2 Ferricytochrome b5 + H2O (R01115, EC 1.14.18.2). Catalysed by CMP-N-acetylneuraminate monooxygenase: cmah (112214917), 121845873.

## Reaction sequence 2
1. GDP-mannose => GDP-4-dehydro-6-deoxy-D-mannose. GDP-mannose <=> GDP-4-dehydro-6-deoxy-D-mannose + H2O (R00888, EC 4.2.1.47). Catalysed by GDPmannose 4,6-dehydratase: gmds (112251306).
2. GDP-4-dehydro-6-deoxy-D-mannose => GDP-L-fucose. GDP-L-fucose + NADP+ <=> GDP-4-dehydro-6-deoxy-D-mannose + NADPH + H+ (R05692, EC 1.1.1.271). Catalysed by GDP-L-fucose synthase: 112237902, 112242386, 112250041, 112251300.

## Further reactions
UDP-glucose => UDP-glucuronate. UDP-glucose + H2O + 2 NAD+ <=> UDP-glucuronate + 2 NADH + 2 H+ (R00286, EC 1.1.1.22). Catalysed by UDPglucose 6-dehydrogenase: 112228926, 112231195, 121843253.
dTDP-glucose => dTDP-4-oxo-6-deoxy-D-glucose. dTDP-glucose <=> dTDP-4-oxo-6-deoxy-D-glucose + H2O (R06513, EC 4.2.1.46). Catalysed by dTDP-glucose 4,6-dehydratase: 112253669, 112266364.
D-Mannose 6-phosphate => 3-Deoxy-D-glycero-D-galacto-non-2-ulopyranosonate 9-phosphate. Phosphoenolpyruvate + D-Mannose 6-phosphate + H2O <=> 3-Deoxy-D-glycero-D-galacto-non-2-ulopyranosonate 9-phosphate + Orthophosphate (R11439, EC 2.5.1.132). Catalysed by sialic acid synthase: 112231840, 112261351.
3-Deoxy-D-glycero-D-galacto-non-2-ulopyranosonate => CMP-3-deoxy-D-glycero-D-galacto-non-2-ulopyranosonate. CTP + 3-Deoxy-D-glycero-D-galacto-non-2-ulopyranosonate <=> Diphosphate + CMP-3-deoxy-D-glycero-D-galacto-non-2-ulopyranosonate (R11441, EC 2.7.7.92). Catalysed by N-acylneuraminate/3-deoxy-D-glycero-D-galacto-nononate cytidylyltransferase: 112240998, 112241039, 112245012, 121845714.
D-Mannose 1-phosphate <=> GDP-mannose. GTP + D-Mannose 1-phosphate <=> Diphosphate + GDP-mannose (R00885, EC 2.7.7.13). Catalysed by mannose-1-phosphate guanylyltransferase: 112225154, 112235477, gmppb (112255087).
Ferrocytochrome b5 + N-Acetylneuraminate => Ferricytochrome b5 + N-Glycoloyl-neuraminate. N-Acetylneuraminate + 2 Ferrocytochrome b5 + Oxygen + 2 H+ <=> N-Glycoloyl-neuraminate + 2 Ferricytochrome b5 + H2O (R01803, EC 1.14.18.2). Catalysed by CMP-N-acetylneuraminate monooxygenase: cmah, 121845873.
N-Glycoloyl-neuraminate <=> CMP-N-glycoloylneuraminate. CTP + N-Glycoloyl-neuraminate <=> Diphosphate + CMP-N-glycoloylneuraminate (R04215, EC 2.7.7.43). Catalysed by N-acylneuraminate/3-deoxy-D-glycero-D-galacto-nononate cytidylyltransferase: 112240998, 112241039, 112245012, 121845714.
Ferricytochrome b5 => Ferrocytochrome b5. NADH + 2 Ferricytochrome b5 <=> NAD+ + 2 Ferrocytochrome b5 + H+ (R00100, EC 1.6.2.2). Catalysed by cytochrome-b5 reductase: 112216058, 112217043, 112235331, 112252606, 112254741, 112267836.
N-Acetylneuraminate => N-Acetyl-D-mannosamine. N-Acetylneuraminate <=> N-Acetyl-D-mannosamine + Pyruvate (R01811, EC 4.1.3.3). Catalysed by N-acetylneuraminate lyase: 112250923.
D-Glucose 1-phosphate <=> UDP-glucose. UTP + D-Glucose 1-phosphate <=> Diphosphate + UDP-glucose (R00289, EC 2.7.7.9). Catalysed by UTP--glucose-1-phosphate uridylyltransferase: 112230373, 112240480, 112265281.
N-Acetyl-alpha-D-glucosamine 1-phosphate => UDP-N-acetyl-alpha-D-glucosamine. UTP + N-Acetyl-alpha-D-glucosamine 1-phosphate <=> Diphosphate + UDP-N-acetyl-alpha-D-glucosamine (R00416, EC 2.7.7.23). Catalysed by UDP-N-acetylglucosamine/UDP-N-acetylgalactosamine diphosphorylase: uap1l1 (112220082), 112249380, 112251156.

Name of this pathway: O-Antigen nucleotide sugar biosynthesis - Oncorhynchus tshawytscha (Chinook salmon)
KEGG pathway otw00541
Class: Metabolism > Glycan biosynthesis and metabolism

## Modules complete in this genome
CMP-Neu5Ac/Neu5Gc biosynthesis, animals, UDP-GlcNAc => CMP-Neu5Ac => CMP-Neu5Gc (M00955)
GDP-L-Fuc biosynthesis, GDP-Man => GDP-L-Fuc (M01016)
